Organism: Solanum lycopersicum
Source: MapMan bin assignment (PLAZA 5.0)

Genes assigned to this bin (1):
- LOC101254236 (H/ACA ribonucleoprotein complex subunit 3-like protein)

MapMan bin: Protein biosynthesis > ribosome biogenesis > rRNA biosynthesis > post-transcriptional rRNA modification > pseudouridylation > H/ACA small nucleolar ribonucleoprotein (snoRNP) rRNA pseudouridylation complex > core component Nop10
Identifier: 17.1.1.2.2.1.3
Parent bin: Protein biosynthesis > ribosome biogenesis > rRNA biosynthesis > post-transcriptional rRNA modification > pseudouridylation > H/ACA small nucleolar ribonucleoprotein (snoRNP) rRNA pseudouridylation complex
